MapMan bin: RNA biosynthesis > RNA polymerase II-dependent transcription > transcription co-activation > TAF module shared with SAGA/TFIId complexes > component TAF6
Species: Manihot esculenta
Database: MapMan bin assignment (MapMan store resource 540)
Identifier: 15.3.4.1.2
Parent bin: RNA biosynthesis > RNA polymerase II-dependent transcription > transcription co-activation > TAF module shared with SAGA/TFIId complexes

Genes assigned to this bin (2):
- LOC110612152 (transcription initiation factor TFIID subunit 6)
- LOC110629177 (transcription initiation factor TFIID subunit 6)
